Pathway: Methane metabolism - Solitalea canadensis
KEGG pathway scn00680
Organism: Solitalea canadensis (Prokaryotes > Bacteria > Bacteroidota > Solitalea)
Genes are placed on KEGG's reference pathway by orthology. The organism may not use every step.
Class: Metabolism > Energy metabolism

[Coenzyme M biosynthesis (module M00358, partly present)]
(1) Phosphoenolpyruvate => (2R)-O-Phospho-3-sulfolactate. (2R)-O-Phospho-3-sulfolactate <=> Sulfite + Phosphoenolpyruvate (R07476, EC 4.4.1.19). Catalysed by phosphosulfolactate synthase: Solca_4247.
(2) (2R)-O-Phospho-3-sulfolactate => (2R)-3-Sulfolactate. (2R)-O-Phospho-3-sulfolactate + H2O <=> (2R)-3-Sulfolactate + Orthophosphate (R05789, EC 3.1.3.71). Catalysed by 2-phosphosulfolactate phosphatase: Solca_3220.
(3) (2R)-3-Sulfolactate => 3-Sulfopyruvate. (2R)-3-Sulfolactate + NAD+ <=> 3-Sulfopyruvate + NADH + H+ (R07136, EC 1.1.1.37). Catalysed by malate dehydrogenase: Solca_0487.
(4) 3-Sulfopyruvate => Sulfoacetaldehyde. Reaction R05774. No gene is listed for this step.
(5) Sulfoacetaldehyde => Coenzyme M. Reaction R09153. No gene is listed for this step.

[Serine biosynthesis, glycerate-3P => serine (module M00020, partly present)]
(1) 3-Phospho-D-glycerate => 3-Phosphonooxypyruvate. 3-Phospho-D-glycerate + NAD+ <=> 3-Phosphonooxypyruvate + NADH + H+ (R01513, EC 1.1.1.95). Catalysed by D-3-phosphoglycerate dehydrogenase / 2-oxoglutarate reductase: Solca_1812, Solca_3129, Solca_3231, Solca_4043.
(2) 3-Phosphonooxypyruvate => O-Phospho-L-serine. O-Phospho-L-serine + 2-Oxoglutarate <=> 3-Phosphonooxypyruvate + L-Glutamate (R04173, EC 2.6.1.52). Catalysed by phosphoserine aminotransferase: Solca_1811.
(3) O-Phospho-L-serine => L-Serine. Reaction R00582. No gene is listed for this step.

[Formaldehyde assimilation, xylulose monophosphate pathway (module M00344, partly present)]
(1) Formaldehyde => Glycerone. Reaction R01440. No gene is listed for this step.
(2) Glycerone => Glycerone phosphate. Reaction R01011. No gene is listed for this step.
(3) Glycerone phosphate <=> D-Fructose 1,6-bisphosphate. D-Fructose 1,6-bisphosphate <=> Glycerone phosphate + D-Glyceraldehyde 3-phosphate (R01068, EC 4.1.2.13). Catalysed by fructose-bisphosphate aldolase, class II: Solca_2325; fructose-bisphosphate aldolase, class I: Solca_2311.
(4) D-Fructose 1,6-bisphosphate => D-Fructose 6-phosphate. D-Fructose 1,6-bisphosphate + H2O <=> D-Fructose 6-phosphate + Orthophosphate (R00762, EC 3.1.3.11). Catalysed by fructose-1,6-bisphosphatase I: Solca_1338.

[Further reactions]
Glycine => L-Serine. 5,10-Methylenetetrahydrofolate + Glycine + H2O <=> Tetrahydrofolate + L-Serine (R00945, EC 2.1.2.1). Catalysed by glycine hydroxymethyltransferase: Solca_4333.
2-Phospho-D-glycerate <=> Phosphoenolpyruvate. 2-Phospho-D-glycerate <=> Phosphoenolpyruvate + H2O (R00658, EC 4.2.1.11). Catalysed by enolase 1/2/3: Solca_0295.
Phosphoenolpyruvate => Oxaloacetate. Orthophosphate + Oxaloacetate <=> H2O + Phosphoenolpyruvate + CO2 (R00345, EC 4.1.1.31). Catalysed by phosphoenolpyruvate carboxylase: Solca_3290.
Oxaloacetate => (S)-Malate. (S)-Malate + NAD+ <=> Oxaloacetate + NADH + H+ (R00342, EC 1.1.1.37). Catalysed by malate dehydrogenase: Solca_0487.
Acetate <=> Acetyl phosphate. ATP + Acetate <=> ADP + Acetyl phosphate (R00315, EC 2.7.2.1). Catalysed by acetate kinase: Solca_1157.
Acetyl phosphate <=> Acetyl-CoA. Acetyl-CoA + Orthophosphate <=> CoA + Acetyl phosphate (R00230, EC 2.3.1.8). Catalysed by phosphate acetyltransferase: Solca_1158.
Acetate <=> Acetyl-CoA. ATP + Acetate + CoA <=> AMP + Diphosphate + Acetyl-CoA (R00235, EC 6.2.1.1). Catalysed by acetyl-CoA synthetase: Solca_2874.
L-Tyrosine => Tyramine. L-Tyrosine <=> Tyramine + CO2 (R00736, EC 4.1.1.25). Catalysed by tyrosine decarboxylase / aspartate 1-decarboxylase: Solca_0125.
D-Fructose 6-phosphate => D-Fructose 1,6-bisphosphate. ATP + D-Fructose 6-phosphate <=> ADP + D-Fructose 1,6-bisphosphate (R00756, EC 2.7.1.11). Catalysed by 6-phosphofructokinase 1: Solca_0477, Solca_4106; 6-phosphofructokinase 2: Solca_1462.
L-Serine => 5,10-Methylenetetrahydromethanopterin. L-Serine + 5,6,7,8-Tetrahydromethanopterin <=> 5,10-Methylenetetrahydromethanopterin + Glycine + H2O (R09099, EC 2.1.2.1). Catalysed by glycine hydroxymethyltransferase: Solca_4333.
2-Phospho-D-glycerate <=> 3-Phospho-D-glycerate (R01518, EC 5.4.2.12). Catalysed by 2,3-bisphosphoglycerate-independent phosphoglycerate mutase: Solca_2457.
Pyruvate => Phosphoenolpyruvate. ATP + Pyruvate + H2O <=> AMP + Phosphoenolpyruvate + Orthophosphate (R00199, EC 2.7.9.2). Catalysed by pyruvate, water dikinase: Solca_1467.
